Organism: Flavobacterium enshiense DK69. Proteins placed by automatic annotation (unreviewed entries).

Sub-pathway: 7,8-dihydroneopterin triphosphate from GTP
Step 1 of 1: GTP cyclohydrolase I (EC 3.5.4.16). Genes: folE (Q767_02420, V6S876), folE (Q767_04790, V6SF46)
  GTP + H2O = 7,8-dihydroneopterin 3'-triphosphate + formate + H(+) [RHEA:17473]

Pathway: 7,8-dihydroneopterin triphosphate biosynthesis (cofactor biosynthesis) in Flavobacterium enshiense DK69.
